A KEGG organism pathway
Organism: Leptospira milleri (Prokaryotes > Bacteria > Spirochaetota > Leptospira)
Derived from the reference map by orthology, which does not show that the pathway is active here.
Only part of this genome's gene assignments is listed here.

Genes:
* ligA (AB3N58_00940): DNA ligase (NAD+) [K01972; EC 6.5.1.2]
* dnaE (AB3N58_13545): DNA polymerase III subunit alpha [K02337; EC 2.7.7.7]
* dnaN (AB3N58_00010): DNA polymerase III subunit beta [K02338; EC 2.7.7.7]
* holA (AB3N58_00060): DNA polymerase III subunit delta [K02340; EC 2.7.7.7]
* mutS (AB3N58_03735): DNA mismatch repair protein MutS [K03555]
* mutL (AB3N58_09955): DNA mismatch repair protein MutL [K03572]
* xseA (AB3N58_08620): exodeoxyribonuclease VII large subunit [K03601; EC 3.1.11.6]
* recJ (AB3N58_05825): single-stranded-DNA-specific exonuclease [K07462; EC 3.1.-.-]

This pathway is Mismatch repair - Leptospira milleri.
KEGG pathway lmil03430
Class: Genetic Information Processing > Replication and repair

DNA mismatch repair (MMR) is a highly conserved biological pathway that plays a key role in maintaining genomic stability. MMR corrects DNA mismatches generated during DNA replication, thereby preventing mutations from becoming permanent in dividing cells. MMR also suppresses homologous recombination and was recently shown to play a role in DNA damage signaling. Defects in MMR are associated with genome-wide instability, predisposition to certain types of cancer including HNPCC, resistance to certain chemotherapeutic agents, and abnormalities in meiosis and sterility in mammalian systems. The Escherichia coli MMR pathway has been extensively studied and is well characterized. In E. coli, the mismatch-activated MutS-MutL-ATP complex licenses MutH to incise the nearest unmethylated GATC sequence. UvrD and an exonuclease generate a gap. This gap is filled by pol III and DNA ligase. The GATC sites are then methylated by Dam. Several human MMR proteins have been identified based on their homology to E. coli MMR proteins. These include human homologs of MutS and MutL. Although E. coli MutS and MutL proteins are homodimers, human MutS and MutL homologs are heterodimers. The role of hemimethylated dGATC sites as a signal for strand discrimination is not conserved from E. coli to human. Human MMR is presumed to be nick-directed in vivo, and is thought to discriminate daughter and template strands using a strand-specific nick.
